# NPTX2
Organism: Sus scrofa

Receptors in cell-cell communication lists:
NPTXR: listed by ConnectomeDB2025; inferred from the human pair; PMID 30833544, 9261167